Glutathione metabolism in Tichodroma muraria

Class: Sulfur metabolism. Proteins placed by automatic annotation (unreviewed entries).

Member: glutathione gamma-glutamate hydrolase (EC 3.4.19.13); gamma-glutamyltransferase (EC 2.3.2.2). Genes: Ggt1 (TICMUR_R00324, A0A850ZG97)
  an S-substituted glutathione + H2O = an S-substituted L-cysteinylglycine + L-glutamate [RHEA:59468]
  an N-terminal (5-L-glutamyl)-[peptide] + an alpha-amino acid = 5-L-glutamyl amino acid + an N-terminal L-alpha-aminoacyl-[peptide] [RHEA:23904]
  glutathione + H2O = L-cysteinylglycine + L-glutamate [RHEA:28807]
Member: glutathione gamma-glutamate hydrolase (EC 3.4.19.13); gamma-glutamyltransferase (EC 2.3.2.2); leukotriene-C4 hydrolase (EC 3.4.19.14). Genes: Ggt5 (TICMUR_R10053, A0A850ZEH0)
  an S-substituted glutathione + H2O = an S-substituted L-cysteinylglycine + L-glutamate [RHEA:59468]
  glutathione + H2O = L-cysteinylglycine + L-glutamate [RHEA:28807]
  an N-terminal (5-L-glutamyl)-[peptide] + an alpha-amino acid = 5-L-glutamyl amino acid + an N-terminal L-alpha-aminoacyl-[peptide] [RHEA:23904]
  leukotriene C4 + H2O = leukotriene D4 + L-glutamate [RHEA:31563]
  S-[(2E,6E,10E)-geranylgeranyl]-L-glutathione + H2O = S-[(2E,6E,10E)-geranylgeranyl]-L-cysteinylglycine + L-glutamate [RHEA:65120]
